Biosynthesis of unsaturated fatty acids - Xanthobacter dioxanivorans
KEGG pathway xdi01040
Organism: Xanthobacter dioxanivorans (Prokaryotes > Bacteria > Alphaproteobacteria > Xanthobacter)
Derived from the reference map by orthology, which does not show that the pathway is active here.
Class: Metabolism > Lipid metabolism

Reactions:
  Palmitoyl-CoA => Hexadecanoic acid. Palmitoyl-CoA + H2O <=> CoA + Hexadecanoic acid (R01274, EC 3.1.2.2, 3.1.2.20, 3.1.2.-). Catalysed by acyl-CoA thioesterase I: EZH22_07965; acyl-CoA thioesterase II: tesB (EZH22_08705); acyl-CoA thioesterase: EZH22_06820.
